Cellular respiration > oxidative phosphorylation > cytochrome c oxidase complex > accessory assembly components > component COX17
Spirodela polyrhiza, MapMan bin assignment (PLAZA 5.0)

Identifier: 2.4.5.2.5
Parent bin: Cellular respiration > oxidative phosphorylation > cytochrome c oxidase complex > accessory assembly components

Genes assigned to this bin (1):
- Spipo12G0045700
